# Predicted complex AP3B1-C1orf226-CHD9-GRM3 and others
Organism: Homo sapiens
Complex Portal accession: CPX-11533

Components:
- C1orf226 (Uncharacterized protein C1orf226, UniProt A1L170)
- AP3B1 (AP-3 complex subunit beta-1, UniProt O00203)
- NOS1AP (Carboxyl-terminal PDZ ligand of neuronal nitric oxide synthase protein, UniProt O75052)
- PIP4K2A (Phosphatidylinositol 5-phosphate 4-kinase type-2 alpha, UniProt P48426)
- PIP4K2B (Phosphatidylinositol 5-phosphate 4-kinase type-2 beta, UniProt P78356)
- GRM3 (Metabotropic glutamate receptor 3, UniProt Q14832)
- CHD9 (ATP-dependent chromatin remodeler CHD9, UniProt Q3L8U1)
- PPRC1 (Peroxisome proliferator-activated receptor gamma coactivator-related protein 1, UniProt Q5VV67)
- PIP4K2C (Phosphatidylinositol 5-phosphate 4-kinase type-2 gamma, UniProt Q8TBX8)

hu.MAP: huMAP3_13786.1
Evidence: machine learning method evidence used in automatic assertion (ECO:0008004)